One subsystem of 28045.6 (emmamglass/ProbioticsAndWomensHealth), a genome-scale metabolic model of Mycobacterium celatum: 7 reactions and 26 genes.
The model file names no subsystems; reactions are grouped by the subsystem or pathway that their identifiers have in BiGG, VMH, KEGG or MetaCyc, so a group may be only a fragment of its pathway.
Identifiers like mnv:MNVI_04130 are KEGG genes, often of other species, which seem to stand in for this genome's matching genes.

- Selenate + ATP <=> Adenylylselenate + PPi in the cytosol. ATP:selenate adenylyltransferase (EC 2.7.7.4), encoded by mnv:MNVI_04130 or pcay:FRD00_13355 or mno:Mnod_1799 or dex:HWD60_19045 or bra:BRADO1063 or rpc:RPC_4017 or nmv:NITMOv2_0338 or rpe:RPE_1761 or mcx:BN42_21165.
- Selenite + 3 NADPH + 4 H+ <=> 3 H2O + 3 NADP + Selenide in the cytosol. Hydrogen selenide:NADP+ oxidoreductase (EC 1.8.1.-, 1.8.1.9), encoded by mrh:MycrhN_5294 or als:DJ013_09875 or mxe:MYXE_48880 or len:LEP3755_57220 or acti:UA75_19430 or myn:MyAD_13165 or msa:Mycsm_02893 or mkn:MKAN_14755 or mphl:MPHLCCUG_02876 or mshg:MSG_04974.
- Selenide + H2O + ATP <=> Selenophosphate + Phosphate + AMP + H+ in the cytosol. Selenide,Water Dikinase (EC 2.7.9.3), encoded by tni:TVNIR_2414.
- Methylselenic acid + 2 NADPH + 3 H+ <=> Methaneselenol + 2 H2O + 2 NADP in the cytosol. methaneselenol:NADP+ oxidoreductase (EC 1.8.1.9), encoded by mrh:MycrhN_5294 or als:DJ013_09875 or mxe:MYXE_48880 or len:LEP3755_57220 or acti:UA75_19430 or myn:MyAD_13165 or msa:Mycsm_02893 or mkn:MKAN_14755 or mphl:MPHLCCUG_02876 or mshg:MSG_04974.
- O-Phosphorylhomoserine + Selenocysteine <=> Phosphate + Selenocystathionine in the cytosol. O-phosphorylhomoserine phosphate-lyase (adding selenocysteine) (EC 2.5.1.48), encoded by mmal:CKJ54_05395.
- H2O + Selenocystathionine <=> NH3 + Pyruvate + Selenohomocysteine in the cytosol. Selenocystathionine L-homocysteine-lyase (deaminating) (EC 4.4.1.8), encoded by mnv:MNVI_04460 or tta:Theth_1508.
- 5-Methyltetrahydropteroyltri-L-glutamate + Selenohomocysteine <=> Tetrahydropteroyltri-L-glutamate + Selenomethionine in the cytosol. 5-methyltetrahydropteroyltri-L-glutamate:L-selenohomocysteine Se-methyltransferase (EC 2.1.1.13, 2.1.1.14), encoded by mid:MIP_03288 or daa:AKL17_2636 or mnv:MNVI_05720.

Genes: tni:TVNIR_2414, mnv:MNVI_04130, pcay:FRD00_13355, mno:Mnod_1799, dex:HWD60_19045, bra:BRADO1063, rpc:RPC_4017, nmv:NITMOv2_0338, rpe:RPE_1761, mcx:BN42_21165, mrh:MycrhN_5294, als:DJ013_09875, mxe:MYXE_48880, len:LEP3755_57220, acti:UA75_19430, myn:MyAD_13165, msa:Mycsm_02893, mkn:MKAN_14755, mphl:MPHLCCUG_02876, mshg:MSG_04974, mid:MIP_03288, daa:AKL17_2636, mnv:MNVI_05720, mmal:CKJ54_05395, mnv:MNVI_04460, tta:Theth_1508

Subsystem: Selenocompound metabolism